Ubiquinone biosynthesis in Grus americana

Class: Cofactor biosynthesis. Proteins placed by automatic annotation (unreviewed entries).

Member: 4-hydroxybenzoate polyprenyltransferase (EC 2.5.1.39). Genes: Ubiad1 (GRUAME_R11901, A0A850TLA1)
  all-trans-decaprenyl diphosphate + 4-hydroxybenzoate = 4-hydroxy-3-(all-trans-decaprenyl)benzoate + diphosphate [RHEA:44564]
  menadiol + (2E,6E,10E)-geranylgeranyl diphosphate = menaquinol-4 + diphosphate [RHEA:74083]
Other members. Genes: Coq8a (GRUAME_R07277, A0A850TY27), Coq9 (GRUAME_R07551, A0A850U0X8)
